A KEGG organism pathway
Organism: Corynebacterium renale (Prokaryotes > Bacteria > Actinomycetota > Corynebacterium)
Projected from a reference pathway through KEGG orthologs, so not all of it need apply to this organism.

Reaction sequence 1
1) D-Fructose 6-phosphate => D-Glucosamine 6-phosphate. L-Glutamine + D-Fructose 6-phosphate <=> L-Glutamate + D-Glucosamine 6-phosphate (R00768, EC 2.6.1.16). Catalysed by glutamine---fructose-6-phosphate transaminase (isomerizing): glmS (NCTC7448_00111).
2) D-Glucosamine 6-phosphate <=> alpha-D-Glucosamine 1-phosphate. alpha-D-Glucosamine 1-phosphate <=> D-Glucosamine 6-phosphate (R02060, EC 5.4.2.10). Catalysed by phosphoglucosamine mutase: glmM (NCTC7448_01286).
3) alpha-D-Glucosamine 1-phosphate => N-Acetyl-alpha-D-glucosamine 1-phosphate. Acetyl-CoA + alpha-D-Glucosamine 1-phosphate <=> CoA + N-Acetyl-alpha-D-glucosamine 1-phosphate (R05332, EC 2.3.1.157). Catalysed by bifunctional UDP-N-acetylglucosamine pyrophosphorylase / glucosamine-1-phosphate N-acetyltransferase: glmU (NCTC7448_01572).
4) N-Acetyl-alpha-D-glucosamine 1-phosphate => UDP-N-acetyl-alpha-D-glucosamine. UTP + N-Acetyl-alpha-D-glucosamine 1-phosphate <=> Diphosphate + UDP-N-acetyl-alpha-D-glucosamine (R00416, EC 2.7.7.23). Catalysed by bifunctional UDP-N-acetylglucosamine pyrophosphorylase / glucosamine-1-phosphate N-acetyltransferase: glmU.
5) UDP-N-acetyl-alpha-D-glucosamine => UDP-N-acetyl-3-(1-carboxyvinyl)-D-glucosamine. Phosphoenolpyruvate + UDP-N-acetyl-alpha-D-glucosamine <=> UDP-N-acetyl-3-(1-carboxyvinyl)-D-glucosamine + Orthophosphate (R00660, EC 2.5.1.7). Catalysed by UDP-N-acetylglucosamine 1-carboxyvinyltransferase: murA (NCTC7448_00352).
6) UDP-N-acetyl-3-(1-carboxyvinyl)-D-glucosamine => UDP-N-acetylmuramate. UDP-N-acetylmuramate + NAD+ <=> UDP-N-acetyl-3-(1-carboxyvinyl)-D-glucosamine + NADH + H+ (R03191, EC 1.3.1.98). Catalysed by UDP-N-acetylmuramate dehydrogenase: murB (NCTC7448_01114). Alternatively: UDP-N-acetylmuramate + NADP+ <=> UDP-N-acetyl-3-(1-carboxyvinyl)-D-glucosamine + NADPH + H+ (R03192, EC 1.3.1.98). Catalysed by UDP-N-acetylmuramate dehydrogenase: murB.

Reaction sequence 2
1) D-Fructose 6-phosphate <=> D-Mannose 6-phosphate. D-Mannose 6-phosphate <=> D-Fructose 6-phosphate (R00772, EC 5.3.1.8). Catalysed by mannose-6-phosphate isomerase: manA (NCTC7448_01380).
2) D-Mannose 6-phosphate <=> D-Mannose 1-phosphate (R01818, EC 5.4.2.8). Catalysed by phosphomannomutase: pmmB (NCTC7448_00224), PmmA (NCTC7448_01379).
3) D-Mannose 1-phosphate <=> GDP-mannose. GTP + D-Mannose 1-phosphate <=> Diphosphate + GDP-mannose (R00885, EC 2.7.7.13). Catalysed by mannose-1-phosphate guanylyltransferase: glgC_2 (NCTC7448_01375).

Reaction sequence 3
1) UDP-glucose <=> UDP-alpha-D-galactose (R00291, EC 5.1.3.2). Catalysed by UDP-glucose 4-epimerase: rffG (NCTC7448_01091).
2) UDP-alpha-D-galactose <=> UDP-alpha-D-galactofuranose (R00505, EC 5.4.99.9). Catalysed by UDP-galactopyranose mutase: glf (NCTC7448_00664).

Reaction sequence 4 (genes listed for only part of it)
1) alpha-D-Glucose => alpha-D-Glucose 6-phosphate. ATP + alpha-D-Glucose <=> ADP + alpha-D-Glucose 6-phosphate (R01786, EC 2.7.1.2). Catalysed by glucokinase: glk (NCTC7448_00033). Alternatively: Polyphosphate + alpha-D-Glucose <=> Polyphosphate + alpha-D-Glucose 6-phosphate (R02189, EC 2.7.1.63). Catalysed by polyphosphate glucokinase: ppgK (NCTC7448_02061).
2) alpha-D-Glucose 6-phosphate <=> D-Glucose 1-phosphate. Reaction R00959. No gene is listed for this step.
3) D-Glucose 1-phosphate <=> UDP-glucose. UTP + D-Glucose 1-phosphate <=> Diphosphate + UDP-glucose (R00289, EC 2.7.7.9). Catalysed by UTP--glucose-1-phosphate uridylyltransferase: GalU1 (NCTC7448_01508).

Further reactions
UDP-glucose => UDP-glucuronate. UDP-glucose + H2O + 2 NAD+ <=> UDP-glucuronate + 2 NADH + 2 H+ (R00286, EC 1.1.1.22). Catalysed by UDPglucose 6-dehydrogenase: UdgA2 (NCTC7448_00585).
alpha-D-Galactose => alpha-D-Galactose 1-phosphate. ATP + alpha-D-Galactose <=> ADP + alpha-D-Galactose 1-phosphate (R01092, EC 2.7.1.6). Catalysed by galactokinase: galK (NCTC7448_00076).
D-Glucosamine 6-phosphate => D-Fructose 6-phosphate. D-Glucosamine 6-phosphate + H2O <=> D-Fructose 6-phosphate + Ammonia (R00765, EC 3.5.99.6). Catalysed by glucosamine-6-phosphate deaminase: nagB (NCTC7448_00432).
UDP-N-acetyl-alpha-D-glucosamine <=> UDP-N-acetyl-D-mannosamine (R00420, EC 5.1.3.14). Catalysed by UDP-N-acetylglucosamine 2-epimerase (non-hydrolysing): wecB_2 (NCTC7448_00965).
Chitobiose => N-Acetyl-D-glucosamine. Chitobiose + H2O <=> 2 N-Acetyl-D-glucosamine (R00022, EC 3.2.1.52). Catalysed by beta-N-acetylhexosaminidase: NagA2 (NCTC7448_00592).
alpha-D-Glucose 6-phosphate <=> beta-D-Fructose 6-phosphate (R02740, EC 5.3.1.9). Catalysed by glucose-6-phosphate isomerase: pgi (NCTC7448_01485).
alpha-D-Glucose 6-phosphate <=> D-Fructose 6-phosphate (R13199, EC 5.3.1.9). Catalysed by glucose-6-phosphate isomerase: pgi.
D-Glucose 1-phosphate <=> ADP-glucose. ATP + D-Glucose 1-phosphate <=> Diphosphate + ADP-glucose (R00948, EC 2.7.7.27). Catalysed by glucose-1-phosphate adenylyltransferase: glgC_1 (NCTC7448_00513).
D-Glucose 1-phosphate => dTDP-glucose. dTTP + D-Glucose 1-phosphate <=> Diphosphate + dTDP-glucose (R02328, EC 2.7.7.24). Catalysed by glucose-1-phosphate thymidylyltransferase: rmlA (NCTC7448_01171).
UDP-L-arabinose <=> UDP-L-arabinofuranose (R09009, EC 5.4.99.9). Catalysed by UDP-galactopyranose mutase: glf.

Compounds on the reference map, across all species
UDP-glucose; D-Glucose; UDP-N-acetyl-alpha-D-glucosamine; UDP-alpha-D-galactose; D-Fructose 6-phosphate; D-Fructose; GDP-mannose; D-Glucose 1-phosphate; CMP-N-acetylneuraminate; N-Acetyl-D-glucosamine; D-Mannose; UDP-glucuronate; D-Xylose; UDP-D-xylose; D-Glucuronate; UDP-N-acetyl-D-galactosamine; D-Arabinose; L-Arabinose; alpha-D-Glucose; N-Acetylneuraminate; D-Mannose 6-phosphate; GDP-L-fucose; D-Glucosamine; D-Galacturonate; D-Glucosamine 6-phosphate; N-Acetyl-D-glucosamine 6-phosphate; GDP-glucose; alpha-D-Galactose 1-phosphate; Chitin; ADP-glucose; CDP-glucose; UDP-D-galacturonate; D-Mannose 1-phosphate; N-Acetyl-D-mannosamine; alpha-D-Glucose 6-phosphate; Pectin; Chitosan; UDP-L-arabinose; GDP-D-mannuronate; alpha-D-Galactose; Ferricytochrome b5; Ferrocytochrome b5; L-Fucose; UDP-N-acetylmuramate; N-Acetyl-D-galactosamine; UDP-N-acetyl-D-mannosamine; CDP-4-dehydro-6-deoxy-D-glucose; GDP-4-dehydro-6-deoxy-D-mannose; UDP-apiose; Chitobiose; CDP-abequose; UDP-L-rhamnose; GDP-L-galactose; 1,4-beta-D-Xylan; Arabinan; N-Acetylmuramate; GDP-6-deoxy-D-talose; L-Fucose 1-phosphate; GDP-6-deoxy-D-mannose; N-Glycoloyl-neuraminate; CDP-3,6-dideoxy-D-glucose; CDP-3,6-dideoxy-D-mannose; CMP-N-glycoloylneuraminate; UDP-alpha-D-galactofuranose; beta-L-Arabinose 1-phosphate; 1-Phospho-alpha-D-galacturonate; UDP-4-dehydro-6-deoxy-D-glucose; N-Acetyl-D-mannosamine 6-phosphate; CDP-4-dehydro-3,6-dideoxy-D-glucose; N-Acetyl-alpha-D-glucosamine 1-phosphate; UDP-N-acetyl-2-amino-2-deoxy-D-glucuronate; UDP-2-acetamido-4-dehydro-2,6-dideoxyglucose; UDP-2-acetamido-4-amino-2,4,6-trideoxy-alpha-D-glucose; UDP-N-acetyl-3-(1-carboxyvinyl)-D-glucosamine; D-Glucuronate 1-phosphate; D-Glucosaminide; alpha-D-Glucosamine 1-phosphate; UDP-N-acetyl-D-mannosaminouronate; N-Acetylneuraminate 9-phosphate; D-Galactosamine 6-phosphate; UDP-6-sulfoquinovose; UDP-N-acetyl-D-galactosaminuronic acid; GDP-L-gulose; UDP-L-Ara4N; UDP-L-Ara4FN; UDP-L-Ara4O; Undecaprenyl phosphate alpha-L-Ara4FN; Undecaprenyl phosphate alpha-L-Ara4N; alpha-D-Arabinopyranose 1-phosphate; N-Acetylmuramic acid 6-phosphate; GDP-D-arabinopyranose; CDP-4-dehydro-3,6-dideoxy-D-glucose epimer; CDP-ascarylose; UDP-4-keto-rhamnose; N-Acetyl-alpha-D-galactosamine 1-phosphate; UDP-L-arabinofuranose; UDP-2,3-diacetamido-2,3-dideoxy-alpha-D-glucuronate; UDP-2,3-diacetamido-2,3-dideoxy-alpha-D-mannuronate; 1,6-Anhydro-N-acetyl-beta-muramate; UDP-2-acetamido-2,6-dideoxy-beta-L-arabino-hexos-4-ulose; UDP-4-amino-4,6-dideoxy-N-acetyl-beta-L-altrosamine; UDP-2,4-bis(acetamido)-2,4,6-trideoxy-beta-L-altropyranose; 2,4-Bis(acetamido)-2,4,6-trideoxy-beta-L-altropyranose; Pseudaminic acid; CMP-pseudaminic acid; UDP-N,N'-diacetylbacillosamine; UDP-2-acetamido-3-amino-2,3-dideoxy-alpha-D-glucuronate; UDP-2-acetamido-2-deoxy-alpha-D-ribo-hex-3-uluronate; N,N'-Diacetyllegionaminate; CMP-N,N'-diacetyllegionaminate; 2,4-Diacetamido-2,4,6-trideoxy-D-mannopyranose; GDP-4-amino-4,6-dideoxy-alpha-D-mannose; GDP-4-acetamido-4,6-dideoxy-alpha-D-mannose; 3-Deoxy-D-glycero-D-galacto-non-2-ulopyranosonate; N-Acetylmuramic acid alpha-1-phosphate; 3-Deoxy-D-glycero-D-galacto-non-2-ulopyranosonate 9-phosphate; CMP-3-deoxy-D-glycero-D-galacto-non-2-ulopyranosonate; alpha-D-Galactosamine 1-phosphate

The pathway described above: Amino sugar and nucleotide sugar metabolism - Corynebacterium renale
KEGG pathway crl00520
Class: Metabolism > Carbohydrate metabolism

Modules complete in this genome
UDP-GlcNAc biosynthesis, prokaryotes, Fru-6P => UDP-GlcNAc (M00909)
UDP-MurNAc biosynthesis, Fru-6P => UDP-MurNAc (M00995)
UDP-Galf biosynthesis, UDP-Glc => UDP-Galf (M01004)
GDP-Man biosynthesis, Fru-6P => GDP-Man (M01000)

Related pathways
Glycolysis / Gluconeogenesis; Pentose and glucuronate interconversions; Fructose and mannose metabolism; Galactose metabolism; Ascorbate and aldarate metabolism; Starch and sucrose metabolism; Polyketide sugar unit biosynthesis; Acarbose and validamycin biosynthesis; Peptidoglycan biosynthesis
